EMBL GEMs Bartonella australis Aust NH1: Glutamate metabolism
Organism: Bartonella australis Aust NH1
4 reactions and 4 genes.
The model file names no subsystems; reactions are grouped by the subsystem or pathway that their identifiers have in BiGG, VMH, KEGG or MetaCyc, so a group may be only a fragment of its pathway.

- L-Glutamine + H2O → L-Glutamate + Ammonium in the periplasm. Glutaminase (EC 6.3.5.5), encoded by WP_015397536.1.
- ATP + L-Glutamate + Ammonium → ADP + L-Glutamine + H+ + Phosphate in the cytosol. Glutamine synthetase (EC 6.3.1.2), encoded by WP_015398138.1 or WP_041582886.1.
- L-Glutamine + H2O → L-Glutamate + Ammonium in the cytosol. Glutaminase (EC 6.3.5.5), encoded by WP_015397536.1.
- L-Glutamate + H2O + Nicotinamide adenine dinucleotide → 2-Oxoglutarate + H+ + Nicotinamide adenine dinucleotide - reduced + Ammonium in the cytosol. Glutamate dehydrogenase  NAD (EC 1.4.1.4), encoded by WP_015398610.1.

Genes: WP_015398138.1, WP_041582886.1, WP_015398610.1, WP_015397536.1